GNB1
Organism: Homo sapiens

Predicted complexes listed under this subunit:
1. GNG4, GNB1 [hu.MAP]
2. GNB1, GNG12 [hu.MAP]
3. GNAI2, GNB1, GNB4 [hu.MAP]
4. GNAI3, GNG11, GNB1, GNB2, GNG5 [hu.MAP2]
5. GNAZ, GNA11, GNAQ, GNB1, GNB2, GNB4 [hu.MAP]
6. GNAI2, GNAI3, GNG4, GNB1, GNAI1, RIC8A [hu.MAP]
7. GNG7, GNG2, GNB1, FLAD1, CYP4F12 [Compleat, NetworkBlast]
8. BHLHE40, GNG7, GNB1, FLAD1, BHLHE41 [Compleat, NetworkBlast]
9. CCNT1, GNAI2, GNAI3, GNA11, GNB1, GNAI1, TP53BP1 [Havugimana2012]
10. RGS5, GNAI2, GNAI3, HSPA8, GNAQ, GNB1, MAP3K3 [Compleat, NetworkBlast]
11. RGS12, GNAI3, GNAO1, GNG4, GNG11, GNB1, SMPDL3B, GNB4, GNG12 [hu.MAP3]
12. GNG7, GNAI2, GNAI3, RAP1GAP, GNG4, GNG10, GNG11, GNB1, GNG5, GNB4, RIC8A [hu.MAP]
13. CYP3A4, HSPD1, NDUFS1, GNB1, HMGCS1, JMJD6, FLAD1, ATG4A, RCN3 [Compleat, NetworkBlast]
14. RGS12, GNAI2, GNAI3, GNAO1, GNB3, GNA11, GNG4, GNG11, GNB1, GNAI1, GNB4, RIC8A [hu.MAP2]
15. NDUFS1, GNB1, IGBP1, HMGCS1, JMJD6, FLAD1, MLST8, SCPEP1, MORF4L1 [Compleat, NetworkBlast]
16. CYP3A4, NDUFS1, GNB1, HMGCS1, JMJD6, FLAD1, RCN3, MLST8, SCPEP1, SAMHD1 [Compleat, NetworkBlast]
17. GABARAP, CYP3A4, NDUFS1, GNB1, HMGCS1, JMJD6, FLAD1, ATG4A, RCN3, TBC1D17 [Compleat, NetworkBlast]
18. PTCD1, CYP3A4, NDUFS1, GNB1, HMGCS1, ACBD5, JMJD6, FLAD1, ATG4A, RCN3, SCPEP1 [Compleat, NetworkBlast]
19. CYP3A4, NDUFS1, GNB1, HMGCS1, JMJD6, FLAD1, ATG4A, RCN3, NUDCD1, SCPEP1, SAMHD1 [Compleat, NetworkBlast]
20. RGS12, RGS14, GNG7, GNAI2, GNAI3, GNAO1, GNAT2, GNAQ, GNG4, GNG11, GNB1, SMPDL3B, GNB4, RIC8A, GNG12 [hu.MAP3]
21. CYP3A4, NDUFS1, GNB1, IGBP1, HMGCS1, JMJD6, FLAD1, ATG4A, RCN3, MLST8, SCPEP1, MORF4L1 [Compleat, NetworkBlast]
22. NDUFS1, GNB1, IGBP1, HMGCS1, JMJD6, FLAD1, ATG4A, NRGN, RCN3, NUDCD1, MLST8, SCPEP1, MORF4L1 [Compleat, NetworkBlast]
23. TCP1, CCT6A, CCT5, CCT3, CCT4, PPP4C, PPP2CB, GNB1, PPP2R2A, IGBP1, CCT2, PDCL, PPP2R2D, CCT7, PPP2R2C [Compleat, NetworkBlast]
24. RGS12, RGS14, GNG7, GNAI2, GNAI3, GNAO1, GNB3, GNA11, RAP1GAP, GNG4, GNG10, GNG11, GNB1, GNAI1, GNG5, ANKRD13B, GNB4, RIC8A [hu.MAP2]
25. GNAT3, RGS12, RGS14, GNG7, GNAI2, GNAI3, GNAO1, GNB3, GNAT2, GNAQ, GNG4, GNG11, GNB1, GNAI1, OTUD3, SMPDL3B, GNB4, RIC8A, GNG12 [hu.MAP3]
26. GNAT3, RGS12, RGS14, GNG7, GNAI3, GNAO1, GNB3, GNAT2, RAP1GAP, GNAQ, GNG4, GNG10, GNG11, GNB1, GNGT1, GNG3, GNG5, GNA12, GNA13, OTUD3, RAP1GAP2, ANKRD13B, GNB4, RIC8A [hu.MAP3]
27. GNAT3, RGS12, RGS14, GNG7, PPY, GNAI2, GNAI3, GNAO1, GNB3, GNAT2, GNAQ, GNG4, GNG10, GNG11, GNB1, GNB2, GNAI1, GNGT1, GNG5, GNA13, OTUD3, DEFB104A, SMPDL3B, GNB4, RIC8A, GNG12 [hu.MAP3]
28. GNAT3, RGS12, RGS14, GNG7, GNAI3, GNAO1, GNB3, GNAT2, GNA11, SRI, GNAQ, GNG4, GNG10, GNG2, GNG11, GNB1, GNAI1, GNGT1, GNG3, GNG5, GNA12, GNA13, PGS1, OTUD3, ANKRD13B, GNB4, RIC8A [hu.MAP3]
29. GNAT3, RGS12, RGS14, GNG7, GNAS, GNAI2, GNAI3, GNAO1, GNB3, GNAT2, RAP1GAP, GNAQ, GNG4, GNG10, GNG11, GNB1, GNB2, GNAI1, GNGT1, GNG3, GNG5, GNA12, GNA13, OTUD3, CPNE8, SLC25A41, UBTD2, GNB4, RIC8A, GNG12 [hu.MAP3]
30. GNAT3, RGS12, RGS14, GNG7, GNAI2, GNAI3, GNAO1, GNB3, GNAT2, RAP1GAP, GNAQ, GNG4, GNG10, GNG11, GNB1, GNB2, GNAI1, GNGT1, GNG3, GNG5, GNAS, GNA12, GNA13, OTUD3, CPNE8, SLC25A41, UBTD2, GNB4, RIC8A, GNG12 [hu.MAP3]
31. GNAT3, RGS12, RGS14, GNG7, GNAI2, GNAI3, GNAO1, GNB3, GNAT2, RAP1GAP, GNAQ, GNG4, GNG10, GNG11, GNB1, GNB2, GNAS, GNAI1, GNGT1, GNG3, GNG5, GNA12, GNA13, OTUD3, CPNE8, SLC25A41, UBTD2, GNB4, RIC8A, GNG12 [hu.MAP3]
32. GNAT3, RGS12, RGS14, GNG7, GNAI2, GNAI3, GNAO1, GNB3, GNAT2, RAP1GAP, GNAQ, GNG4, GNG10, GNG11, GNB1, GNB2, GNAI1, GNGT1, GNG3, GNG5, GNA12, GNA13, GNAS, OTUD3, CPNE8, SLC25A41, UBTD2, GNB4, RIC8A, GNG12 [hu.MAP3]
33. GNAT3, RGS12, RGS14, GNG7, GNAS, PPY, GNAI2, GNAI3, GNAO1, GNB3, GNAT2, GNA11, SRI, GNAQ, GNG4, GNG10, GNG2, GNG11, GNB1, GNB2, GNAI1, GNGT1, GNG3, GNG5, GNA12, LAMTOR4, GNA13, PGS1, OTUD3, ANKRD13B, CPNE8, GNB4, RIC8A, GNG12 [hu.MAP3]
34. GNAT3, RGS12, RGS14, GNG7, PPY, GNAI2, GNAI3, GNAO1, GNB3, GNAT2, GNA11, SRI, GNAQ, GNG4, GNG10, GNG2, GNG11, GNB1, GNB2, GNAI1, GNGT1, GNG3, GNG5, GNAS, GNA12, LAMTOR4, GNA13, PGS1, OTUD3, ANKRD13B, CPNE8, GNB4, RIC8A, GNG12 [hu.MAP3]
35. GNAT3, RGS12, RGS14, GNG7, PPY, GNAI2, GNAI3, GNAO1, GNB3, GNAT2, GNA11, SRI, GNAQ, GNG4, GNG10, GNG2, GNG11, GNB1, GNB2, GNAS, GNAI1, GNGT1, GNG3, GNG5, GNA12, LAMTOR4, GNA13, PGS1, OTUD3, ANKRD13B, CPNE8, GNB4, RIC8A, GNG12 [hu.MAP3]
36. GNAT3, RGS12, RGS14, GNG7, PPY, GNAI2, GNAI3, GNAO1, GNB3, GNAT2, GNA11, SRI, GNAQ, GNG4, GNG10, GNG2, GNG11, GNB1, GNB2, GNAI1, GNGT1, GNG3, GNG5, GNA12, LAMTOR4, GNA13, PGS1, GNAS, OTUD3, ANKRD13B, CPNE8, GNB4, RIC8A, GNG12 [hu.MAP3]